# Glyoxylate and dicarboxylate metabolism - Actinobacillus arthritidis
KEGG pathway aart00630
Organism: Actinobacillus arthritidis (Prokaryotes > Bacteria > other Gammaproteobacteria > Actinobacillus)
Projected from a reference pathway through KEGG orthologs, so not all of it need apply to this organism.
Class: Metabolism > Carbohydrate metabolism

[Reactions]
- 2-Phosphoglycolate => Glycolate. 2-Phosphoglycolate + H2O <=> Glycolate + Orthophosphate (R01334, EC 3.1.3.18). Catalysed by phosphoglycolate phosphatase: NYR89_07610.
- Hydrogen peroxide => Oxygen. 2 Hydrogen peroxide <=> Oxygen + 2 H2O (R00009, EC 1.11.1.6). Catalysed by catalase: NYR89_05265.
- Glycine => L-Serine. 5,10-Methylenetetrahydrofolate + Glycine + H2O <=> Tetrahydrofolate + L-Serine (R00945, EC 2.1.2.1). Catalysed by glycine hydroxymethyltransferase: NYR89_01860.
- Hydroxypyruvate => D-Glycerate. D-Glycerate + NAD+ <=> Hydroxypyruvate + NADH + H+ (R01388, EC 1.1.1.29). Catalysed by glycerate dehydrogenase: NYR89_10875.
- (S)-Malate <=> Oxaloacetate. (S)-Malate + NAD+ <=> Oxaloacetate + NADH + H+ (R00342, EC 1.1.1.37). Catalysed by malate dehydrogenase: mdh (NYR89_00260).
- Formate <=> CO2. Formate + NAD+ <=> H+ + CO2 + NADH (R00519, EC 1.17.1.9). Catalysed by formate dehydrogenase major subunit: fdnG (NYR89_02625); formate dehydrogenase iron-sulfur subunit: fdxH (NYR89_02620); formate dehydrogenase subunit gamma: NYR89_02615.
- Glycolate <=> Glyoxylate. Glycolate + NAD+ <=> Glyoxylate + NADH + H+ (R00717, EC 1.1.1.29). Catalysed by glycerate dehydrogenase: NYR89_10875.
- L-Glutamate => L-Glutamine. ATP + L-Glutamate + Ammonia <=> ADP + Orthophosphate + L-Glutamine (R00253, EC 6.3.1.2). Catalysed by glutamine synthetase: glnA (NYR89_07450).
- (R,R)-Tartaric acid <=> Oxaloacetate. (R,R)-Tartaric acid <=> Oxaloacetate + H2O (R00339, EC 4.2.1.32). Catalysed by L(+)-tartrate dehydratase alpha subunit: NYR89_10510; L(+)-tartrate dehydratase beta subunit: ttdB (NYR89_10500).
- 4-Hydroxy-2-oxoglutarate <=> Pyruvate + Glyoxylate (R00470, EC 4.1.3.42). Catalysed by 2-dehydro-3-deoxyphosphogluconate aldolase / (4S)-4-hydroxy-2-oxoglutarate aldolase: NYR89_05735.
